Pathway: Nicotinate and nicotinamide metabolism - Ornithinimicrobium pratense
KEGG pathway serw00760
Organism: Ornithinimicrobium pratense (Prokaryotes > Bacteria > Actinomycetota > Ornithinimicrobium)
Genes are placed on KEGG's reference pathway by orthology. The organism may not use every step.
Class: Metabolism > Metabolism of cofactors and vitamins

Reactions:
* Nicotinate D-ribonucleotide <=> Deamino-NAD+. ATP + Nicotinate D-ribonucleotide <=> Diphosphate + Deamino-NAD+ (R03005, EC 2.7.7.18). Catalysed by nicotinate-nucleotide adenylyltransferase: FY030_09525.
* Deamino-NAD+ => NAD+. ATP + Deamino-NAD+ + Ammonia <=> AMP + Diphosphate + NAD+ (R00189, EC 6.3.1.5). Catalysed by NAD+ synthase: nadE (FY030_06350).
* Nicotinate D-ribonucleotide <=> Nicotinate. Nicotinate D-ribonucleotide + Diphosphate + ADP + Orthophosphate <=> Nicotinate + 5-Phospho-alpha-D-ribose 1-diphosphate + ATP + H2O + H+ (R01724, EC 6.3.4.21). Catalysed by nicotinate phosphoribosyltransferase: FY030_10085.
* Nicotinate D-ribonucleotide => Nicotinate D-ribonucleoside. Nicotinate D-ribonucleotide + H2O <=> Nicotinate D-ribonucleoside + Orthophosphate (R03346, EC 3.1.3.5). Catalysed by 5'-nucleotidase: FY030_00560.
* Nicotinate D-ribonucleoside <=> Nicotinate. Nicotinate D-ribonucleoside + Orthophosphate <=> Nicotinate + alpha-D-Ribose 1-phosphate + H+ (R02295, EC 2.4.2.1). Catalysed by purine-nucleoside phosphorylase: FY030_10640; purine-nucleoside phosphorylase: deoD (FY030_01020).
* Deamino-NAD+ => Nicotinate D-ribonucleotide. Deamino-NAD+ + H2O <=> AMP + Nicotinate D-ribonucleotide (R03004, EC 3.6.1.22). Catalysed by NAD+ diphosphatase: nudC (FY030_11075).
* Nicotinamide => Nicotinate. Nicotinamide + H2O <=> Nicotinate + Ammonia (R01268, EC 3.5.1.19). Catalysed by nicotinamidase/pyrazinamidase: FY030_10110.
* NAD+ => Nicotinamide D-ribonucleotide. NAD+ + H2O <=> AMP + Nicotinamide D-ribonucleotide (R00103, EC 3.6.1.22). Catalysed by NAD+ diphosphatase: nudC.
* Nicotinamide D-ribonucleotide <=> NAD+. ATP + Nicotinamide D-ribonucleotide <=> Diphosphate + NAD+ (R00137, EC 2.7.7.18). Catalysed by nicotinate-nucleotide adenylyltransferase: FY030_09525.
* NAD+ => NADP+. ATP + NAD+ <=> ADP + NADP+ (R00104, EC 2.7.1.23). Catalysed by NAD+ kinase: FY030_08895.
* NAD+ => Nicotinamide. NAD+ + Histone N6-acetyl-L-lysine + H2O <=> Nicotinamide + Histone-L-lysine + O-Acetyl-ADP-ribose + H+ (R10633, EC 2.3.1.286). Catalysed by NAD-dependent protein deacetylase/lipoamidase: FY030_01235.
* NAD+ => Nicotinamide. NAD+ + Protein N6-acetyl-L-lysine + H2O <=> Nicotinamide + Protein lysine + O-Acetyl-ADP-ribose + H+ (R10634, EC 2.3.1.286). Catalysed by NAD-dependent protein deacetylase/lipoamidase: FY030_01235.
* Nicotinamide D-ribonucleotide => Nicotinate D-ribonucleotide. Nicotinamide D-ribonucleotide + H2O <=> Nicotinate D-ribonucleotide + Ammonia (R02322, EC 3.5.1.42). Catalysed by nicotinamide-nucleotide amidase: FY030_06655, FY030_10565.
* Nicotinamide D-ribonucleotide => Nicotinamide-beta-riboside. Nicotinamide D-ribonucleotide + H2O <=> Nicotinamide-beta-riboside + Orthophosphate (R02323, EC 3.1.3.5). Catalysed by 5'-nucleotidase: FY030_00560.
* Nicotinamide-beta-riboside <=> Nicotinamide. Nicotinamide-beta-riboside + Orthophosphate <=> Nicotinamide + alpha-D-Ribose 1-phosphate (R02294, EC 2.4.2.1). Catalysed by purine-nucleoside phosphorylase: FY030_10640; purine-nucleoside phosphorylase: deoD.
